Pathway: Flagellar assembly - Pseudomonas trivialis
KEGG pathway ptv02040
Organism: Pseudomonas trivialis (Prokaryotes > Bacteria > other Gammaproteobacteria > Pseudomonas)
Genes are placed on KEGG's reference pathway by orthology. The organism may not use every step.
Class: Cellular Processes > Cell motility

Genes
* AA957_22615: flagellar hook-basal body protein FliE [K02408]
* AA957_22620: flagellar M-ring protein FliF [K02409]
* AA957_22625: flagellar motor switch protein FliG [K02410]
* AA957_22630: flagellar assembly protein FliH [K02411]
* fliI (AA957_22635): ATP synthase [K02412; EC 7.4.2.8]
* AA957_22640: flagellar biogenesis protein [K02413]
* AA957_22660: flagellar hook-length control protein [K02414]
* AA957_22665: flagellar basal body protein FliL [K02415]
* AA957_15650: flagellar basal body protein FliL [K02415]
* AA957_22670: flagellar motor switch protein FliM [K02416]
* AA957_21800: hypothetical protein [K02417]
* fliN (AA957_22675): flagellar motor switch protein [K02417]
* AA957_22680: flagellar assembly protein FliO [K02418]
* AA957_22685: flagellar biosynthesis protein flip [K02419]
* AA957_22690: flagellar biosynthesis protein FliQ [K02420]
* AA957_22695: flagellar biosynthesis protein FliR [K02421]
* AA957_22720: flagellar biosynthesis protein FlhA [K02400]
* AA957_22700: flagellar biosynthesis protein FlhB [K02401]
* AA957_21190: flagellar basal body P-ring biosynthesis protein FlgA [K02386]
* flgB (AA957_21205): flagellar basal body rod protein FlgB [K02387]
* AA957_21210: flagellar basal body rod protein FlgC [K02388]
* AA957_21215: flagellar basal body rod modification protein FlgD [K02389]
* AA957_21220: flagellar hook protein FlgE [K02390]
* flgF (AA957_22535): flagellar basal body rod protein FlgF [K02391]
* flgG (AA957_22540): flagellar basal body rod protein FlgG [K02392]
* flgH (AA957_22545): flagellar basal body L-ring protein [K02393]
* AA957_22550: flagellar P-ring protein FlgI [K02394]
* AA957_22555: flagellar rod assembly protein FlgJ [K02395]
* flgK (AA957_22560): flagellar hook protein FlgK [K02396]
* AA957_08245: membrane protein [K21218]
* AA957_22575: branched-chain alpha-keto acid dehydrogenase subunit E2 [K02406]
* AA957_22585: flagellar cap protein FliD [K02407]
* AA957_22590: flagellar biosynthesis protein FliS [K02422]
* AA957_22595: flagellar assembly protein FliT [K02423]
* AA957_11530: flagellar motor protein MotA [K02556]
* motC (AA957_22760): flagellar motor protein [K02556]
* AA957_11525: flagellar motor protein MotB [K02557]
* AA957_22765: flagellar motor protein MotD [K02557]
* AA957_21185: flagellar biosynthesis anti-sigma factor FlgM [K02398]
* AA957_21180: flagellar biosynthesis protein FlgN [K02399]
* AA957_13235: cystine transporter subunit [K02424]
* AA957_15920: ABC transporter substrate-binding protein [K02424]
* AA957_17060: RNA polymerase subunit sigma-70 [K03086]
* AA957_22600: ATPase AAA [K10941]
* AA957_09570: RNA polymerase factor sigma-54 [K03092]
* AA957_22610: Fis family transcriptional regulator [K10943]
* fliA (AA957_22735): flagellar biosynthesis sigma factor [K02405]

Related pathways
* Bacterial chemotaxis; Bacterial secretion system
